L-histidine degradation into L-glutamate in Acinetobacter dispersus

Class: Amino-acid degradation. Proteins placed by automatic annotation (unreviewed entries).

Sub-pathway: N-formimidoyl-L-glutamate from L-histidine
Step 1 of 3: histidine ammonia-lyase (EC 4.3.1.3). Genes: hutH (F904_01645, N9L5W0)
  L-histidine = trans-urocanate + NH4(+) [RHEA:21232]
Step 2 of 3: urocanate hydratase (EC 4.2.1.49). Genes: hutU (F904_01644, N9L5Y6)
  4-imidazolone-5-propanoate = trans-urocanate + H2O [RHEA:13101]
Step 3 of 3: imidazolonepropionase (EC 3.5.2.7). Genes: hutI (F904_01647, N9MET4)
  4-imidazolone-5-propanoate + H2O = N-formimidoyl-L-glutamate [RHEA:23660]

Sub-pathway: L-glutamate from N-formimidoyl-L-glutamate (hydrolase route)
Step 1 of 1: formimidoylglutamase (EC 3.5.3.8). Genes: hutG (F904_01648, N9MLT8)
  N-formimidoyl-L-glutamate + H2O = formamide + L-glutamate [RHEA:22492]
